Organism: Caulobacter zeae. Proteins placed by automatic annotation (unreviewed entries).

Member: ribonucleoside-diphosphate reductase (EC 1.17.4.1). Genes: SGCZBJ_00030 (A0A2N5DS39), SGCZBJ_00120 (A0A2N5DSH3)
  a 2'-deoxyribonucleoside 5'-diphosphate + [thioredoxin]-disulfide + H2O = a ribonucleoside 5'-diphosphate + [thioredoxin]-dithiol [RHEA:23252]

Pathway: DNA replication (genetic information processing) in Caulobacter zeae.
